Purine nucleoside salvage in Babesia bigemina

Class: Purine metabolism. Proteins placed by automatic annotation (unreviewed entries).

Other members. Genes: BBBOND_0205440 (A0A061D3U7)
